Organism: Knoellia aerolata DSM 18566. Proteins placed by automatic annotation (unreviewed entries).

Sub-pathway: 1-deoxy-D-xylulose 5-phosphate from D-glyceraldehyde 3-phosphate and pyruvate
Step 1 of 1: 1-deoxy-D-xylulose-5-phosphate synthase (EC 2.2.1.7). Genes: dxs (N801_01405, A0A0A0JZP0)
  D-glyceraldehyde 3-phosphate + pyruvate + H(+) = 1-deoxy-D-xylulose 5-phosphate + CO2 [RHEA:12605]

Pathway: 1-deoxy-D-xylulose 5-phosphate biosynthesis (metabolic intermediate biosynthesis) in Knoellia aerolata DSM 18566.
